Organism: Camellia sinensis
Source: TeaCyc enzyme list, placed on PMN pathways by enzyme name (computationally predicted pathway/genome database)

Reactions in order:
1. ATP + D-myo-inositol 1,3,4,5,6-pentakisphosphate => ADP + phytate + H+ (EC 2.7.1.158)
   enzyme: inositol-1,3,4,5,6-pentakisphosphate 2-kinase, encoded by CSS0020037, CSS0003923, CSS0009417, CSS0013699, CSS0017750
2. ATP + phytate => ADP + 1D-myoinositol 5-diphosphate 1,2,3,4,6-pentakisphosphate (EC 2.7.4.21)
   enzyme: inositol hexakisphosphate kinase, encoded by CSS0003275, CSS0004801, CSS0006610, CSS0029828, CSS0031648, CSS0044907
3. 1D-myoinositol 5-diphosphate 1,2,3,4,6-pentakisphosphate + ATP => 3,5-bisdiphosphoinositol-1D-myo-inositol 2,3,4,6-tetrakisphosphate + ADP (EC 2.7.4.24)
   no enzyme is linked to this step in the database
4. ATP + phytate => ADP + 1D-myo-inositol 1-diphosphate 2,3,4,5,6-pentakisphosphate (EC 2.7.4.24)
   enzyme: inositol hexakisphosphate 1-kinase, encoded by CSS0003275, CSS0004801, CSS0006610, CSS0029828, CSS0031648, CSS0044907
   follows step 1
5. 1D-myo-inositol 1-diphosphate 2,3,4,5,6-pentakisphosphate + ATP => 1D-myo-inositol 1,5-bis(diphosphate) 2,3,4,6-tetrakisphosphate + ADP (EC 2.7.4.21, 2.7.4.24)
   enzyme: 1-diphosphoinositol pentakisphosphate 5-kinase, encoded by CSS0003275, CSS0004801, CSS0006610, CSS0029828, CSS0031648, CSS0044907
6. ATP + phytate + H+ => ADP + 1D-myo-inositol 3-diphosphate 1,2,4,5,6-pentakisphosphate (EC 2.7.4)
   no enzyme is linked to this step in the database
   follows step 1
7. 1D-myo-inositol 3-diphosphate 1,2,4,5,6-pentakisphosphate + ATP => 3,5-bisdiphosphoinositol-1D-myo-inositol 2,3,4,6-tetrakisphosphate + ADP + H+ (EC 2.7.4.24)
   no enzyme is linked to this step in the database
8. 1D-myoinositol 5-diphosphate 1,2,3,4,6-pentakisphosphate + ATP => 1D-myo-inositol 1,5-bis(diphosphate) 2,3,4,6-tetrakisphosphate + ADP (EC 2.7.4.24)
   enzyme: 5-diphosphoinositol-pentakisphosphate 1-kinase, encoded by CSS0003275, CSS0004801, CSS0006610, CSS0029828, CSS0031648, CSS0044907
   follows step 2
9. ATP + D-myo-inositol 1,3,4,5,6-pentakisphosphate => a diphospho-1D-myo-inositol tetrakisphosphate + ADP (EC 2.7.1)
   no enzyme is linked to this step in the database

Genes (11): CSS0020037, CSS0003923, CSS0009417, CSS0013699, CSS0017750, CSS0003275, CSS0004801, CSS0006610, CSS0029828, CSS0031648, CSS0044907

Pathway name: inositol diphosphates biosynthesis

Identifier: PWY-6369
Synonyms: diphosphorylated inositol polyphosphates biosynthesis; inositol pyrophosphates biosynthesis
Pathway class: Cyclitol Biosynthesis
Evidence in the reference record: computational

Summary (from the reference record of this pathway):
In the early 1990s, two groups working independently discovered a novel subgroup of the inositol phosphate signaling family in which diphosphate groups are added to D-myo-inositol 1,3,4,5,6-pentakisphosphate and 1D-myo-inositol 1,2,3,4,5,6-hexakisphosphate [PMID 8440693, 8382679], forming compounds that are now known as "inositol pyrophosphates" or "diphosphoinositol polyphosphates" [PMID 16429326]. These molecules have been reported to be involved in the regulation of vesicle trafficking [PMID 12391334], transcription [PMID 12828642], chemotaxis [PMID 13678580], telomere maintenance [PMID 15561716, 15665079], apoptosis [PMID 15533939, 11337497], and DNA repair [PMID 11851397], and to mediate environmental stress responses [PMID 11956213, 15316027, 15342793, 15936174].

The concentration of the molecules appear to be tightly regulated with an extremely rapid turnover [PMID 19326391]. By inhibiting the enzymes that remove the pyrophosphate groups (encoded by NUDT3, NUDT4, NUDT10 and NUDT11) it was possible to calculate that their cellular pools were normally turning over at least 10 times every 40 min [PMID 8343137].

The pathway that leads to the biosynthesis of inositol pyrophosphates has been illucidated. Two main classes of enzymes are involved in yeast and mammals: 5-kinases (encoded in mammals by IP6K1, IP6K2 and IP6K3, and in yeast by KcsI) [PMID 10574768, 11502751] and 1/3 kinases (encoded in mammals by PPIP5K1 and PPIP5K2 and in yeast by Vip1) [PMID 17412958, 18981179].

All of these enzymes can phosphorylate 1D-myo-inositol 1,2,3,4,5,6-hexakisphosphate, generating either 1D-myoinositol 5-diphosphate 1,2,3,4,6-pentakisphosphate (in the case of IP6K) or a mixture of 1D-myo-inositol 1-diphosphate 2,3,4,5,6-pentakisphosphate and 1D-myo-inositol 3-diphosphate 1,2,4,5,6-pentakisphosphate (in the case of PPIP5K). These compounds, which contain a single pyrophosphate, are also known simply as InsP7. In addition, each enzyme class can continue to phosphorylate the product of the other enzyme class, resulting in a mixture of 1D-myo-inositol 1,5-bis(diphosphate) 2,3,4,6-tetrakisphosphate and 3,5-bisdiphosphoinositol-1D-myo-inositol 2,3,4,6-tetrakisphosphate, also known as InsP8 [PMID 18981179].

Another inositol pyrophosphate that is found in cells is a diphospho-1D-myo-inositol tetrakisphosphate, whose exact stereomeric structure has not been defined yet. This compound is synthesized from D-myo-inositol 1,3,4,5,6-pentakisphosphate by the three IP6K [PMID 10827188], as well as the inositol 1,3,4,6-tetrakisphosphate 5-kinase (IPMK) [PMID 11226235].
